7,8-dihydroneopterin triphosphate biosynthesis in Nocardia yunnanensis

Class: Cofactor biosynthesis. Proteins placed by automatic annotation (unreviewed entries).

Sub-pathway: 7,8-dihydroneopterin triphosphate from GTP
Step 1 of 1: GTP cyclohydrolase I (EC 3.5.4.16). Genes: folE (D7D52_04100, A0A386Z9B3)
  GTP + H2O = 7,8-dihydroneopterin 3'-triphosphate + formate + H(+) [RHEA:17473]
